lamb3
Organism: Danio rerio

Receptors in cell-cell communication lists:
1. itga3b: listed by ConnectomeDB2025; inferred from the human pair; PMID 16413178, 2032285
2. itga6b: listed by ConnectomeDB2025; inferred from the human pair; PMID 12123670, 16413178
3. itgb1a: listed by ConnectomeDB2025; inferred from the human pair; PMID 12123670, 16413178
4. itgb4: listed by ConnectomeDB2025; inferred from the human pair; PMID 16413178